# Chromatin organisation > chromatin structure > DNA bridging > linker histone (H1)

Organism: Lonicera japonica
Source: MapMan bin assignment (PLAZA 5.0)

Genes assigned to this bin (6):
Lj2P1202T14 Lj3C780T16 Lj3C793T5 Lj4A217T63 Lj1A60T59 Lj2P1156T38

Identifier: 12.1.2.1
Parent bin: Chromatin organisation > chromatin structure > DNA bridging
